A KEGG organism pathway
Organism: Sulfitobacter dubius (Prokaryotes > Bacteria > Alphaproteobacteria > Sulfitobacter)
The steps and any description are KEGG's general ones. This genome's genes are matched to them by orthology.
Only part of this genome's gene assignments is listed here.

[Reaction sequence 1]
(1) UDP-glucose <=> UDP-alpha-D-galactose (R00291, EC 5.1.3.2). Catalysed by UDP-glucose 4-epimerase: galE (R1T39_18745).
(2) UDP-alpha-D-galactose <=> UDP-alpha-D-galactofuranose (R00505, EC 5.4.99.9). Catalysed by UDP-galactopyranose mutase: glf (R1T39_18935).

[Further reactions]
  D-Galactonate => 2-Dehydro-3-deoxy-D-galactonate. D-Galactonate <=> 2-Dehydro-3-deoxy-D-galactonate + H2O (R03033, EC 4.2.1.6). Catalysed by galactonate dehydratase: R1T39_07470.
  2-Dehydro-3-deoxy-D-galactonate => 2-Dehydro-3-deoxy-6-phospho-D-galactonate. ATP + 2-Dehydro-3-deoxy-D-galactonate <=> ADP + 2-Dehydro-3-deoxy-6-phospho-D-galactonate (R03387, EC 2.7.1.58). Catalysed by 2-dehydro-3-deoxygalactonokinase: R1T39_01415.
  alpha-D-Glucose <=> alpha-D-Glucose 6-phosphate. ATP + alpha-D-Glucose <=> ADP + alpha-D-Glucose 6-phosphate (R01786, EC 2.7.1.2). Catalysed by glucokinase: R1T39_15390.
  D-Glucose 1-phosphate <=> UDP-glucose. UTP + D-Glucose 1-phosphate <=> Diphosphate + UDP-glucose (R00289, EC 2.7.7.9). Catalysed by UTP--glucose-1-phosphate uridylyltransferase: galU (R1T39_10465).

Name of this pathway: Galactose metabolism - Sulfitobacter dubius
KEGG pathway sdub00052
Class: Metabolism > Carbohydrate metabolism

[Modules complete in this genome]
  UDP-Galf biosynthesis, UDP-Glc => UDP-Galf (M01004)
